5-phospho-alpha-D-ribose 1-diphosphate biosynthesis in Thermovenabulum gondwanense

Class: Metabolic intermediate biosynthesis. Proteins placed by automatic annotation (unreviewed entries).

Sub-pathway: 5-phospho-alpha-D-ribose 1-diphosphate from D-ribose 5-phosphate (route I)
Step 1 of 1: ribose-phosphate diphosphokinase (EC 2.7.6.1). Genes: prs (ATZ99_05750, A0A162MTF2)
  D-ribose 5-phosphate + ATP = 5-phospho-alpha-D-ribose 1-diphosphate + AMP + H(+) [RHEA:15609]

Not placed at a step:
Member: phosphopentomutase (EC 5.4.2.7). Genes: deoB_2 (ATZ99_11320, A0A161PXC9)
  alpha-D-ribose 1-phosphate = D-ribose 5-phosphate [RHEA:18793]
  2-deoxy-alpha-D-ribose 1-phosphate = 2-deoxy-D-ribose 5-phosphate [RHEA:27658]
